Organism: Citrobacter rodentium ICC168. Proteins placed by automatic annotation (unreviewed entries).

Sub-pathway: protein N(6)-(lipoyl)lysine from lipoate
Step 1 of 2: lipoate--protein ligase (EC 6.3.1.20). Genes: lplA (ROD_49091, D2TRZ5)
  L-lysyl-[lipoyl-carrier protein] + (R)-lipoate + ATP = N(6)-[(R)-lipoyl]-L-lysyl-[lipoyl-carrier protein] + AMP + diphosphate + H(+) [RHEA:49288]

Pathway: protein lipoylation via exogenous pathway (protein modification) in Citrobacter rodentium ICC168.
